Organism: Tarenaya hassleriana
Source: MapMan bin assignment (PLAZA 5.0)

Genes assigned to this bin (1):
- THA.LOC104821384

MapMan bin: Protein biosynthesis > organelle machinery > mitochondrial ribosome > small ribosomal subunit proteome > component mtRPS9
Identifier: 17.7.1.2.7
Parent bin: Protein biosynthesis > organelle machinery > mitochondrial ribosome > small ribosomal subunit proteome
